One subsystem of EMBL GEMs Proteiniclasticum ruminis DSM 24773, a genome-scale metabolic model of Proteiniclasticum ruminis DSM 24773: 3 reactions and 4 genes.
The model file names no subsystems; reactions are grouped by the subsystem or pathway that their identifiers have in BiGG, VMH, KEGG or MetaCyc, so a group may be only a fragment of its pathway.

1. Inositol 2-dehydrogenase, EC 1.1.1.18
   Myo-Inositol + NAD+ => H+ + NADH + 2-Inosose  (cytosol)
   Genes: WP_031577773.1

2. 3-oxoacid CoA-transferase (Succinyl-CoA: acetoacetate), EC 2.8.3.5
   Acetoacetate + Succinyl-CoA => Acetoacetyl-CoA + Succinate  (cytosol)
   Genes: WP_031574828.1 or WP_031577745.1

3. Pyruvate,phosphate dikinase., EC 2.7.9.1
   ATP + Phosphate + Pyruvate => AMP + H+ + Phosphoenolpyruvate + Diphosphate  (cytosol)
   Genes: WP_031573159.1

Genes: WP_031577773.1, WP_031574828.1, WP_031577745.1, WP_031573159.1

Subsystem: Central Metabolism